L-rhamnose metabolism in Buttiauxella warmboldiae

Class: Carbohydrate metabolism. Proteins placed by automatic annotation (unreviewed entries).

Member: L-rhamnose mutarotase (EC 5.1.3.32). Genes: rhaM (EHN07_15470, A0A3N5D735)
  alpha-L-rhamnose = beta-L-rhamnose [RHEA:25584]
